MapMan bin: Chromatin organisation > DNA methylation > RNA-directed DNA methylation (RdDM) pathway > DNA methylation accessory complex (DDR)
Species: Quercus lobata
Database: MapMan bin assignment (PLAZA 5.0)
Identifier: 12.5.1.14
Parent bin: Chromatin organisation > DNA methylation > RNA-directed DNA methylation (RdDM) pathway
Child terms with annotated genes: Chromatin organisation > DNA methylation > RNA-directed DNA methylation (RdDM) pathway > DNA methylation accessory complex (DDR) > component DRD1 (3); Chromatin organisation > DNA methylation > RNA-directed DNA methylation (RdDM) pathway > DNA methylation accessory complex (DDR) > component DMS3 (2); Chromatin organisation > DNA methylation > RNA-directed DNA methylation (RdDM) pathway > DNA methylation accessory complex (DDR) > component RDM1 (2)

Chromatin organisation > DNA methylation > RNA-directed DNA methylation (RdDM) pathway > DNA methylation accessory complex (DDR) > component DRD1 (3):
QL11p045305, LOC115968088, QL11p045326

Chromatin organisation > DNA methylation > RNA-directed DNA methylation (RdDM) pathway > DNA methylation accessory complex (DDR) > component DMS3 (2):
QL09p008790 QL09p008921

Chromatin organisation > DNA methylation > RNA-directed DNA methylation (RdDM) pathway > DNA methylation accessory complex (DDR) > component RDM1 (2):
QL08p059729, RDM1
